UMP biosynthesis via de novo pathway in Pedococcus cremeus

Class: Pyrimidine metabolism. Proteins placed by automatic annotation (unreviewed entries).

Sub-pathway: (S)-dihydroorotate from bicarbonate
Step 1 of 3: carbamoyl-phosphate synthase (glutamine-hydrolyzing) (EC 6.3.5.5); glutaminase (EC 3.5.1.2). Genes: carA (SAMN05216199_3393, A0A1H9X3N8)
  hydrogencarbonate + L-glutamine + 2 ATP + H2O = carbamoyl phosphate + L-glutamate + 2 ADP + phosphate + 2 H(+) [RHEA:18633]
  L-glutamine + H2O = L-glutamate + NH4(+) [RHEA:15889]
Step 1 of 3: carbamoyl-phosphate synthase (glutamine-hydrolyzing) (EC 6.3.5.5); carbamoyl-phosphate synthase (ammonia) (EC 6.3.4.16). Genes: carB (SAMN05216199_3392, A0A1H9X2V1)
  hydrogencarbonate + L-glutamine + 2 ATP + H2O = carbamoyl phosphate + L-glutamate + 2 ADP + phosphate + 2 H(+) [RHEA:18633]
  hydrogencarbonate + NH4(+) + 2 ATP = carbamoyl phosphate + 2 ADP + phosphate + 2 H(+) [RHEA:18029]
Step 2 of 3: aspartate carbamoyltransferase (EC 2.1.3.2). Genes: pyrB (SAMN05216199_3396, A0A1H9X329)
  carbamoyl phosphate + L-aspartate = N-carbamoyl-L-aspartate + phosphate + H(+) [RHEA:20013]
Step 3 of 3: dihydroorotase (EC 3.5.2.3). Genes: pyrC (SAMN05216199_3395, A0A1H9X384)
  (S)-dihydroorotate + H2O = N-carbamoyl-L-aspartate + H(+) [RHEA:24296]

Sub-pathway: UMP from orotate
Step 1 of 2: orotate phosphoribosyltransferase (EC 2.4.2.10). Genes: pyrE (SAMN05216199_2574, A0A1H9VUR6)
  orotidine 5'-phosphate + diphosphate = orotate + 5-phospho-alpha-D-ribose 1-diphosphate [RHEA:10380]
Step 2 of 2: orotidine-5'-phosphate decarboxylase (EC 4.1.1.23). Genes: pyrF (SAMN05216199_3389, A0A1H9X3L1)
  orotidine 5'-phosphate + H(+) = UMP + CO2 [RHEA:11596]

Not placed at a step:
Member. Genes: pyrD (SAMN05216199_3390, A0A1H9X2Q6)
  (S)-dihydroorotate + A = orotate + AH2 [RHEA:18073]
Other members. Genes: SAMN05216199_3527 (A0A1H9X996)
